Pathway: Arginine and proline metabolism - Thermococcus argininiproducens
KEGG pathway thei00330
Organism: Thermococcus argininiproducens (Prokaryotes > Archaea > Methanobacteriota > Thermococcus)
The steps and any description are KEGG's general ones. This genome's genes are matched to them by orthology.
Class: Metabolism > Amino acid metabolism

Polyamine biosynthesis, arginine => agmatine => putrescine => spermidine (module M00133, complete in this genome)
(1) L-Arginine => Agmatine. L-Arginine <=> Agmatine + CO2 (R00566, EC 4.1.1.19). Catalysed by arginine decarboxylase: K1720_07380.
(2) Agmatine => Putrescine. Agmatine + H2O <=> Putrescine + Urea (R01157, EC 3.5.3.11). Catalysed by agmatinase: speB (K1720_04355), K1720_05245, speB (K1720_08395).
(3) New starting compound: S-Adenosyl-L-methionine => S-Adenosylmethioninamine. S-Adenosyl-L-methionine + H+ <=> S-Adenosylmethioninamine + CO2 (R00178, EC 4.1.1.50). Catalysed by S-adenosylmethionine decarboxylase: speD (K1720_01900), speD (K1720_07385).
(4) S-Adenosylmethioninamine + Putrescine => Spermidine. S-Adenosylmethioninamine + Putrescine <=> 5'-Methylthioadenosine + Spermidine (R01920, EC 2.5.1.16). Catalysed by spermidine synthase: speE (K1720_07390).

Further reactions
* (S)-1-Pyrroline-5-carboxylate <=> L-Proline. L-Proline + NADP+ <=> (S)-1-Pyrroline-5-carboxylate + NADPH + H+ (R01251, EC 1.5.1.2). Catalysed by pyrroline-5-carboxylate reductase: proC (K1720_06175).
* (S)-1-Pyrroline-5-carboxylate <=> L-Proline. L-Proline + NAD+ <=> (S)-1-Pyrroline-5-carboxylate + NADH + H+ (R01248, EC 1.5.1.2). Catalysed by pyrroline-5-carboxylate reductase: proC.
* N1-(3-Aminopropyl)agmatine => Urea + Spermidine. N1-(3-Aminopropyl)agmatine + H2O <=> Spermidine + Urea (R10347, EC 3.5.3.24). Catalysed by N1-aminopropylagmatine ureohydrolase: speB.
* Creatinine <=> Creatine. Creatinine + H2O <=> Creatine (R01884, EC 3.5.2.10). Catalysed by creatinine amidohydrolase: K1720_07410.
* L-1-Pyrroline-3-hydroxy-5-carboxylate => Hydroxyproline. Hydroxyproline + NAD+ <=> L-1-Pyrroline-3-hydroxy-5-carboxylate + NADH + H+ (R03291, EC 1.5.1.2). Catalysed by pyrroline-5-carboxylate reductase: proC.
* L-1-Pyrroline-3-hydroxy-5-carboxylate => Hydroxyproline. Hydroxyproline + NADP+ <=> L-1-Pyrroline-3-hydroxy-5-carboxylate + NADPH + H+ (R03293, EC 1.5.1.2). Catalysed by pyrroline-5-carboxylate reductase: proC.
* L-erythro-4-Hydroxyglutamate => (4R)-4-Hydroxy-2-oxoglutarate. L-erythro-4-Hydroxyglutamate + 2-Oxoglutarate <=> (4R)-4-Hydroxy-2-oxoglutarate + L-Glutamate (R05052, EC 2.6.1.1). Catalysed by aspartate aminotransferase: K1720_09755.
* L-Proline <=> D-Proline (R01255, EC 5.1.1.4). Catalysed by proline racemase: K1720_06280.

Modules complete in this genome
* Polyamine biosynthesis, arginine => agmatine => putrescine => spermidine (M00133)
